IMP biosynthesis via de novo pathway in Chitiniphilus eburneus

Class: Purine metabolism. Proteins placed by automatic annotation (unreviewed entries).

Sub-pathway: IMP from 5-formamido-1-(5-phospho-D-ribosyl)imidazole-4-carboxamide
Step 1 of 1: IMP cyclohydrolase (EC 3.5.4.10); phosphoribosylaminoimidazolecarboxamide formyltransferase (EC 2.1.2.3). Genes: purH (FAZ21_01475, A0A4U0QEB0)
  IMP + H2O = 5-formamido-1-(5-phospho-D-ribosyl)imidazole-4-carboxamide [RHEA:18445]
  (6R)-10-formyltetrahydrofolate + 5-amino-1-(5-phospho-beta-D-ribosyl)imidazole-4-carboxamide = 5-formamido-1-(5-phospho-D-ribosyl)imidazole-4-carboxamide + (6S)-5,6,7,8-tetrahydrofolate [RHEA:22192]

Sub-pathway: N(1)-(5-phospho-D-ribosyl)glycinamide from 5-phospho-alpha-D-ribose 1-diphosphate
Step 1 of 2: amidophosphoribosyltransferase (EC 2.4.2.14). Genes: purF (FAZ21_08570, A0A4U0PZA6)
  5-phospho-beta-D-ribosylamine + L-glutamate + diphosphate = 5-phospho-alpha-D-ribose 1-diphosphate + L-glutamine + H2O [RHEA:14905]
Step 2 of 2: phosphoribosylamine--glycine ligase (EC 6.3.4.13). Genes: purD (FAZ21_01485, A0A4U0QRW7)
  5-phospho-beta-D-ribosylamine + glycine + ATP = N(1)-(5-phospho-beta-D-ribosyl)glycinamide + ADP + phosphate + H(+) [RHEA:17453]

Sub-pathway: N(2)-formyl-N(1)-(5-phospho-D-ribosyl)glycinamide from N(1)-(5-phospho-D-ribosyl)glycinamide (10-formyl THF route)
Step 1 of 1: phosphoribosylglycinamide formyltransferase 1 (EC 2.1.2.2). Genes: purN (FAZ21_02210, A0A4U0QD96)
  N(1)-(5-phospho-beta-D-ribosyl)glycinamide + (6R)-10-formyltetrahydrofolate = N(2)-formyl-N(1)-(5-phospho-beta-D-ribosyl)glycinamide + (6S)-5,6,7,8-tetrahydrofolate + H(+) [RHEA:15053]

Sub-pathway: 5-amino-1-(5-phospho-D-ribosyl)imidazole from N(2)-formyl-N(1)-(5-phospho-D-ribosyl)glycinamide
Step 1 of 2: phosphoribosylformylglycinamidine synthase (EC 6.3.5.3). Genes: purL (FAZ21_07485, A0A4U0Q1L2)
  N(2)-formyl-N(1)-(5-phospho-beta-D-ribosyl)glycinamide + L-glutamine + ATP + H2O = 2-formamido-N(1)-(5-O-phospho-beta-D-ribosyl)acetamidine + L-glutamate + ADP + phosphate + H(+) [RHEA:17129]
Step 2 of 2: phosphoribosylformylglycinamidine cyclo-ligase (EC 6.3.3.1). Genes: purM (FAZ21_02205, A0A4U0QCH9)
  2-formamido-N(1)-(5-O-phospho-beta-D-ribosyl)acetamidine + ATP = 5-amino-1-(5-phospho-beta-D-ribosyl)imidazole + ADP + phosphate + H(+) [RHEA:23032]

Sub-pathway: 5-amino-1-(5-phospho-D-ribosyl)imidazole-4-carboxylate from 5-amino-1-(5-phospho-D-ribosyl)imidazole (N5-CAIR route)
Step 1 of 2: 5-(carboxyamino)imidazole ribonucleotide synthase (EC 6.3.4.18). Genes: purK (FAZ21_17850, A0A4U0PDW1)
  5-amino-1-(5-phospho-beta-D-ribosyl)imidazole + hydrogencarbonate + ATP = 5-carboxyamino-1-(5-phospho-D-ribosyl)imidazole + ADP + phosphate + 2 H(+) [RHEA:19317]
Step 2 of 2: 5-(carboxyamino)imidazole ribonucleotide mutase (EC 5.4.99.18). Genes: purE (FAZ21_17840, A0A4U0PDE1)
  5-carboxyamino-1-(5-phospho-D-ribosyl)imidazole + H(+) = 5-amino-1-(5-phospho-D-ribosyl)imidazole-4-carboxylate [RHEA:13193]

Sub-pathway: 5-amino-1-(5-phospho-D-ribosyl)imidazole-4-carboxamide from 5-amino-1-(5-phospho-D-ribosyl)imidazole-4-carboxylate
Step 1 of 2: phosphoribosylaminoimidazolesuccinocarboxamide synthase (EC 6.3.2.6). Genes: purC (FAZ21_14540, A0A4U0PPC5)
  5-amino-1-(5-phospho-D-ribosyl)imidazole-4-carboxylate + L-aspartate + ATP = (2S)-2-[5-amino-1-(5-phospho-beta-D-ribosyl)imidazole-4-carboxamido]succinate + ADP + phosphate + 2 H(+) [RHEA:22628]
Step 2 of 2: adenylosuccinate lyase (EC 4.3.2.2). Genes: purB (FAZ21_06445, A0A4U0Q388)
  N(6)-(1,2-dicarboxyethyl)-AMP = fumarate + AMP [RHEA:16853]
  (2S)-2-[5-amino-1-(5-phospho-beta-D-ribosyl)imidazole-4-carboxamido]succinate = 5-amino-1-(5-phospho-beta-D-ribosyl)imidazole-4-carboxamide + fumarate [RHEA:23920]

Sub-pathway: formate from 10-formyl-5,6,7,8-tetrahydrofolate
Step 1 of 1: formyltetrahydrofolate deformylase (EC 3.5.1.10). Genes: purU (FAZ21_09935, A0A4U0QCE5)
  (6R)-10-formyltetrahydrofolate + H2O = (6S)-5,6,7,8-tetrahydrofolate + formate + H(+) [RHEA:19833]
